# Solute transport > carrier-mediated transport > APC superfamily > cation:chloride co-transporter (CCC)

Organism: Oryza sativa ssp. indica
Source: MapMan bin assignment (PLAZA 5.0)

Genes assigned to this bin (2):
- OsR498G0100753400.01
- OsR498G0815779400.01

Identifier: 24.2.3.9
Parent bin: Solute transport > carrier-mediated transport > APC superfamily
